A KEGG organism pathway
Organism: Bradysia coprophila (Eukaryotes > Animals > Insects > Diptera)
Genes are placed on KEGG's reference pathway by orthology. The organism may not use every step.

Interactions and regulation (reference wiring, genes placed by orthology):
  Key: -> activation, -| inhibition, => induced expression, =| repressed expression, --- binding, -+- dissociation, ..> indirect effect, -/- lost interaction, ... state change.
  rad50 --- mre11
  rad50 is linked to 119075132 [NBN] (relation type not given)

Genes:
  PNPase (119068307): polyribonucleotide nucleotidyltransferase 1, mitochondrial [K00962; EC 2.7.7.8]
  Cdk1 (119078841): cyclin-dependent kinase 1 [K02087; EC 2.7.11.22, 2.7.11.23]
  Cdk2 (119073243): cyclin-dependent kinase 2 [K02206; EC 2.7.11.22]
  Mcm5 (119070507): DNA replication licensing factor Mcm5 [K02209; EC 5.6.2.3]
  Mcm7 (119081289): DNA replication licensing factor Mcm7 [K02210; EC 5.6.2.3]
  dpa (119079328): DNA replication licensing factor MCM4 [K02212; EC 5.6.2.3]
  grp (119085814): serine/threonine-protein kinase grp [K02216; EC 2.7.11.1]
  PolD1 (119066943): DNA polymerase delta catalytic subunit [K02327; EC 2.7.7.7]
  PolD2 (119076980): DNA polymerase delta subunit 2 [K02328]
  Mcm2 (119085155): DNA replication licensing factor Mcm2 [K02540; EC 5.6.2.3]
  Mcm3 (119067254): DNA replication licensing factor Mcm3 [K02541; EC 5.6.2.3]
  Mcm6 (119078963): DNA replication licensing factor Mcm6 [K02542; EC 5.6.2.3]
  Rad1 (119076125): cell cycle checkpoint protein RAD1 [K02830; EC 3.1.11.2]
  Top3alpha (119070892): DNA topoisomerase 3-alpha [K03165; EC 5.6.2.1]
  Top3beta (119074917): DNA topoisomerase 3-beta [K03165; EC 5.6.2.1]
  119070834: DNA polymerase delta subunit 3 [K03504]
  119071726: ATP-dependent DNA helicase PcrA-like [K03657; EC 5.6.2.4]
  spn-A (119082481): DNA repair protein RAD51 homolog A [K04482]
  tefu (119075864): serine/threonine-protein kinase ATM [K04728; EC 2.7.11.1]
  119085620: serine/threonine-protein kinase ATR-like [K06640; EC 2.7.11.1]
  lok (119085957): ovarian-specific serine/threonine-protein kinase Lok [K06641; EC 2.7.11.1]
  Rad17 (119078656): cell cycle checkpoint protein [K06662]
  Mlh1 (119071733): DNA mismatch repair protein MLH1 [K08734]
  Msh6 (119077636): DNA mismatch repair protein MSH6 [K08737]
  119073336: breast cancer 2 susceptibility protein [K08775]
  mus81 (119074802): crossover junction endonuclease MUS81 [K08991; EC 3.1.22.-]
  119081864: ubiquitin-conjugating enzyme E2 N [K10580; EC 2.3.2.23]
  HERC2 (119076004): probable E3 ubiquitin-protein ligase HERC2 [K10595; EC 2.3.2.26]
  Uev1A (119079899): ubiquitin-conjugating enzyme E2 variant [K10704]
  mus101 (119080391): topoisomerase (DNA) II binding protein 1 [K10728]
  RecQ4 (119080388): ATP-dependent DNA helicase Q4 [K10730; EC 5.6.2.4]
  RPA2 (119068697): replication factor A2 [K10739]
  RPA3 (119077018): replication factor A3 [K10740]
  Dna2 (119066081): DNA replication ATP-dependent helicase/nuclease DNA2 [K10742; EC 5.6.2.3, 3.1.-.-]
  tos (119077136): exonuclease 1 [K10746; EC 3.1.-.-]
  DNAlig1 (119069187): DNA ligase 1 isoform X1 [K10747; EC 6.5.1.1, 6.5.1.6, 6.5.1.7]
  mre11 (119068026): double-strand break repair protein MRE11 [K10865]
  rad50 (119077021): DNA repair protein RAD50 [K10866; EC 3.6.-.-]
  119075132: nibrin-like isoform X1 [K10867]
  119085282: RAD51-like protein 2 [K10870]
  Rad51D (119074615): RAD51-like protein 3 [K10871]
  119079998: DNA repair and recombination protein RAD54B [K10877; EC 5.6.2.-]
  Xrcc2 (119080774): DNA-repair protein XRCC2 [K10879]
  spn-B (119069558): DNA-repair protein XRCC3 [K10880]
  Fancm (119068276): fanconi anemia group M protein [K10896]
  119078294: Werner syndrome ATP-dependent helicase-like isoform X1 [K10900; EC 5.6.2.4]
  119080670: Werner syndrome ATP-dependent helicase-like [K10900; EC 5.6.2.4]
  119070888: Bloom syndrome protein homolog [K10901; EC 5.6.2.4]
  119075475: uncharacterized protein LOC119075475 isoform X1 [K10902; EC 5.6.2.4]
  RecQ5 (119080611): ATP-dependent DNA helicase Q5 [K10902; EC 5.6.2.4]
  119072512: RecQ-mediated genome instability protein 1 [K10990]
  Rad9 (119085205): cell cycle checkpoint control protein RAD9A [K10994; EC 3.1.11.2]
  Rtel1 (119067291): regulator of telomere elongation helicase 1 homolog [K11136; EC 5.6.2.3]
  119081549: regulator of telomere elongation helicase 1 homolog [K11136; EC 5.6.2.3]
  119075108: histone H2A [K11251]
  119075514: histone H2A [K11251]
  119082433: histone H2A [K11251]
  119085928: histone H2A-beta, sperm-like [K11251]
  pds5 (119082701): sister chromatid cohesion protein PDS5 [K11267]
  119070770: histone H1-like [K11275]
  119075102: histone H1-like [K11275]
  119075106: histone H1-like [K11275]
  119075107: histone H1-like [K11275]
  119075114: histone H1-like [K11275]
  119075385: histone H1-like [K11275]
  119075398: histone H1A, sperm-like isoform X1 [K11275]
  119075509: histone H1-like [K11275]
  119077554: histone H1-like [K11275]
  119077555: histone H1-like [K11275]
  119077556: histone H1-like [K11275]
  119077569: histone H1-like [K11275]
  119078390: histone H1-like [K11275]
  119078393: histone H1-like [K11275]
  119082420: histone H1-like [K11275]
  119082422: histone H1-like [K11275]
  119082426: histone H1-like [K11275]
  119082432: histone H1-like [K11275]
  119082438: histone H1-like [K11275]
  119082497: histone H1-like [K11275]
  119082984: histone H1-like [K11275]
  119082985: histone H1-like [K11275]
  119082987: histone H1-like [K11275]
  slx1 (119084084): structure-specific endonuclease subunit SLX1 [K15078; EC 3.6.1.-]
  Pif1 (119085363): ATP-dependent DNA helicase PIF1 [K15255; EC 5.6.2.3]
  Gen (119075836): holliday junction resolvase GEN1/YEN1 [K15338; EC 3.1.-.-]
  119067950: tumor suppressor p53-binding protein 1 [K20915]
  119081827: E3 SUMO-protein ligase NSE2 [K22756; EC 2.3.2.-]
  119066645: fidgetin-like protein 1 [K22766; EC 5.6.2.-]
  SMC5 (119066865): structural maintenance of chromosomes protein 5 [K22803]
  SMC6 (119077822): structural maintenance of chromosomes protein 6 [K22804]
  Nse1 (119073818): non-structural maintenance of chromosomes element 1 homolog [K22817; EC 2.3.2.27]
  MAGE (119083865): non-structural maintenance of chromosomes element 3 [K22823]

The pathway described above: Homologous recombination - Bradysia coprophila
KEGG pathway bcoo03440
Class: Genetic Information Processing > Replication and repair
